Target: Zfpm1
Organism: Mus musculus (translated from human by orthology)
Evidence: text mining, prediction, high-throughput screens or automatic expansion of pathway diagrams; not curated as such by hand
Identifier: O35615
Protein name: Zinc finger protein ZFPM1

Text-mined or predicted regulation:
1. Cdk1 (Cyclin-dependent kinase 1) acts on Zfpm1 [NetworKIN; PMID 17570479]
2. Mapk14 (Mitogen-activated protein kinase 14) acts on Zfpm1 [NetworKIN; PMID 17570479]
3. Transcription factors without a cited paper, each regulates transcription of Zfpm1: Bhlhe40, Cebpd, E2f7, Gata6, Kdm5b, Maz, Mbd3, Mynn, Neurod1, Nfkb1, Smad5, Sox9 [ReMap, DoRothEA confidence D]; Cebpa, Ctcf, E2f1, Esr1, Ets1, Foxa1, Gata3, Hnf4a, Mitf, Sox2, Stat1, Tal1, Tfap2c, Znf263 [PAZAR, DoRothEA confidence D]; Egr1 [JASPAR, PAZAR, ReMap, DoRothEA confidence B]; Gata1 [ENCODE-proximal]; Gata2 [ENCODE-proximal, PAZAR, DoRothEA confidence D]; Zbtb7a [ARACNe-GTEx, ReMap, DoRothEA confidence C]
4. Phosphorylation at Ser679 by Cdk1 [KEA; PMID 17570479]; Gsk3b [KEA; PMID 17570479]; Mapk14 [KEA; PMID 17570479]